Pathway: Tryptophan metabolism - Actinoallomurus sp. NBC_01490
KEGG pathway actq00380
Organism: Actinoallomurus sp. NBC_01490 (Prokaryotes > Bacteria > Actinomycetota > Actinoallomurus)
Projected from a reference pathway through KEGG orthologs, so not all of it need apply to this organism.
Class: Metabolism > Amino acid metabolism

## Reactions
* L-Tryptophan => L-Formylkynurenine. L-Tryptophan + Oxygen <=> L-Formylkynurenine (R00678, EC 1.13.11.11). Catalysed by tryptophan 2,3-dioxygenase: OG417_07660.
* 3-Hydroxy-L-kynurenine => 3-Hydroxyanthranilate. 3-Hydroxy-L-kynurenine + H2O <=> 3-Hydroxyanthranilate + L-Alanine (R02668, EC 3.7.1.3). Catalysed by kynureninase: kynU (OG417_05930).
* 2-Amino-3-carboxymuconate semialdehyde => 2-Aminomuconate semialdehyde. 2-Amino-3-carboxymuconate semialdehyde <=> 2-Aminomuconate semialdehyde + CO2 (R04323, EC 4.1.1.45). Catalysed by aminocarboxymuconate-semialdehyde decarboxylase: OG417_15285, OG417_37240.
* 5-Hydroxy-L-tryptophan => Serotonin. 5-Hydroxy-L-tryptophan <=> Serotonin + CO2 (R02701, EC 4.1.1.28). Catalysed by aromatic-L-amino-acid/L-tryptophan decarboxylase: OG417_27950, OG417_29015.
* L-Tryptophan => Tryptamine. L-Tryptophan <=> Tryptamine + CO2 (R00685, EC 4.1.1.105, 4.1.1.28). Catalysed by aromatic-L-amino-acid/L-tryptophan decarboxylase: OG417_27950, OG417_29015.
* 3-Hydroxyanthranilate => Cinnavalininate. 2 3-Hydroxyanthranilate + 4 Oxygen <=> Cinnavalininate + 2 Superoxide + 2 Hydrogen peroxide + 2 H+ (R02670, EC 1.11.1.21, 1.11.1.6). Catalysed by catalase: OG417_00505, OG417_10850; catalase-peroxidase: katG (OG417_14080).
* Indole-3-acetaldehyde => Indole-3-acetate. Indole-3-acetaldehyde + NAD+ + H2O <=> Indole-3-acetate + NADH + H+ (R02678, EC 1.2.1.3). Catalysed by aldehyde dehydrogenase (NAD+): OG417_14520, OG417_32140, OG417_36930, OG417_45840.
* (Indol-3-yl)acetamide => Indole-3-acetate. (Indol-3-yl)acetamide + H2O <=> Indole-3-acetate + Ammonia (R03096, EC 3.5.1.4). Catalysed by amidase: OG417_00935, OG417_07630, OG417_14465, OG417_18510, OG417_23390, OG417_44085.
* 3-Indoleacetonitrile => (Indol-3-yl)acetamide. (Indol-3-yl)acetamide <=> 3-Indoleacetonitrile + H2O (R04020, EC 4.2.1.84). Catalysed by nitrile hydratase subunit alpha: OG417_37650.
* L-Formylkynurenine => Formylanthranilate. L-Formylkynurenine + H2O <=> Formylanthranilate + L-Alanine (R03936, EC 3.7.1.3). Catalysed by kynureninase: kynU.
* L-Kynurenine => Anthranilate. L-Kynurenine + H2O <=> Anthranilate + L-Alanine (R00987, EC 3.7.1.3). Catalysed by kynureninase: kynU.
* 2-Oxoadipate => Glutaryl-CoA. 2-Oxoadipate + CoA + NAD+ <=> Glutaryl-CoA + CO2 + NADH + H+ (R01933, EC 1.2.1.-). Catalysed by dihydrolipoyl dehydrogenase: lpdA (OG417_19360), lpdA (OG417_28580).
* Glutaryl-CoA => Crotonoyl-CoA. Glutaryl-CoA + Electron-transferring flavoprotein <=> Crotonoyl-CoA + Reduced electron-transferring flavoprotein + CO2 (R02488, EC 1.3.8.6). Catalysed by glutaryl-CoA dehydrogenase: OG417_15830, OG417_33545, OG417_48185.
* Crotonoyl-CoA => (S)-3-Hydroxybutanoyl-CoA. (S)-3-Hydroxybutanoyl-CoA <=> Crotonoyl-CoA + H2O (R03026, EC 4.2.1.17). Catalysed by enoyl-CoA hydratase: OG417_16040, OG417_42120.
* Acetoacetyl-CoA => Acetyl-CoA. 2 Acetyl-CoA <=> CoA + Acetoacetyl-CoA (R00238, EC 2.3.1.9). Catalysed by acetyl-CoA C-acetyltransferase: OG417_08600, OG417_09915, OG417_10535, OG417_43765, OG417_47405.
* 5-Hydroxykynurenine => 5-Hydroxykynurenamine. 5-Hydroxykynurenamine + CO2 <=> 5-Hydroxykynurenine (R04909, EC 4.1.1.28). Catalysed by aromatic-L-amino-acid/L-tryptophan decarboxylase: OG417_27950, OG417_29015.
* 5-Hydroxyindoleacetaldehyde => 5-Hydroxyindoleacetate. 5-Hydroxyindoleacetaldehyde + NAD+ + H2O <=> 5-Hydroxyindoleacetate + H+ + NADH (R04903, EC 1.2.1.3). Catalysed by aldehyde dehydrogenase (NAD+): OG417_14520, OG417_32140, OG417_36930, OG417_45840.
